Biotin biosynthesis in Streptomyces nanshensis

Class: Cofactor biosynthesis. Proteins placed by automatic annotation (unreviewed entries).

Sub-pathway: 7,8-diaminononanoate from 8-amino-7-oxononanoate (SAM route)
Step 1 of 1: adenosylmethionine--8-amino-7-oxononanoate transaminase (EC 2.6.1.62). Genes: bioA (AN218_27625, A0A1E7KVZ6), bioA (AN221_23350, A0A1E7LPK2)
  (8S)-8-amino-7-oxononanoate + S-adenosyl-L-methionine = S-adenosyl-4-methylsulfanyl-2-oxobutanoate + (7R,8S)-7,8-diammoniononanoate [RHEA:16861]

Sub-pathway: biotin from 7,8-diaminononanoate
Step 2 of 2: biotin synthase (EC 2.8.1.6). Genes: bioB (AN218_27630, A0A1E7KW07), bioB (AN221_23365, A0A1E7LPH5)
  (4R,5S)-dethiobiotin + (sulfur carrier)-SH + 2 reduced [2Fe-2S]-[ferredoxin] + 2 S-adenosyl-L-methionine = (sulfur carrier)-H + biotin + 2 5'-deoxyadenosine + 2 L-methionine + 2 oxidized [2Fe-2S]-[ferredoxin] [RHEA:22060]

Not placed at a step:
Other members. Genes: AN221_23345 (A0A1E7LPH7)
